# Protein biosynthesis > ribosome biogenesis > ribosome assembly > ribosomal protein arginine N-methyltransferase (PRMT3)

Organism: Eucalyptus grandis
Source: MapMan bin assignment (PLAZA 5.0)

Genes assigned to this bin (1):
- LOC104455938 (probable protein arginine N-methyltransferase 3)

Identifier: 17.1.4.1
Parent bin: Protein biosynthesis > ribosome biogenesis > ribosome assembly
